Glycolysis in Pontimonas salivibrio CL-TW6

Genome GCF_002950575.1 (Actinomycetota); 11 of 18 orthologous groups present.

- Pgi, Glucose-6-phosphate isomerase (COG0166; EC 5.3.1.9): C3B54_RS05195 (WP_104913553.1, 523 aa)
  alpha-D-glucose 6-phosphate = beta-D-fructose 6-phosphate
- PfkA, 6-phosphofructokinase, ATP- or PPi-dependent (COG0205; EC 2.7.1.11;EC 2.7.1.90): C3B54_RS01065 (WP_104912860.1, 340 aa)
  beta-D-fructose 6-phosphate + ATP = beta-D-fructose 1,6-bisphosphate + ADP + H(+); beta-D-fructose 6-phosphate + diphosphate = beta-D-fructose 1,6-bisphosphate + phosphate + H(+)
- RbsK, 6-phosphofructokinase, ribokinase family (COG0524; EC 2.7.1.11): C3B54_RS01405 (WP_158665461.1, 302 aa), C3B54_RS04985 (WP_104913517.1, 322 aa), C3B54_RS06220 (WP_104913723.1, 324 aa), C3B54_RS06485 (WP_104913773.1, 308 aa)
  beta-D-fructose 6-phosphate + ATP = beta-D-fructose 1,6-bisphosphate + ADP + H(+)
- Fba, Fructose bisphosphate aldolase, class II (COG0191; EC 4.1.2.13): C3B54_RS02675 (WP_104913126.1, 341 aa)
  beta-D-fructose 1,6-bisphosphate = D-glyceraldehyde 3-phosphate + dihydroxyacetone phosphate
- FbaB, Fructose bisphosphate aldolase, class IA (COG1830; EC 4.1.2.13): C3B54_RS06215 (WP_104913722.1, 291 aa)
  beta-D-fructose 1,6-bisphosphate = D-glyceraldehyde 3-phosphate + dihydroxyacetone phosphate
- TpiA, Triosephosphate isomerase (COG0149; EC 5.3.1.1): C3B54_RS05225 (WP_104913558.1, 266 aa)
  D-glyceraldehyde 3-phosphate = dihydroxyacetone phosphate
- GapA, Glyceraldehyde-3-phosphate dehydrogenase (COG0057; EC 1.2.1.12): C3B54_RS05235 (WP_104913560.1, 336 aa)
  D-glyceraldehyde 3-phosphate + phosphate + NAD(+) = (2R)-3-phospho-glyceroyl phosphate + NADH + H(+)
- Pgk, 3-phosphoglycerate kinase (COG0126; EC 2.7.2.3): C3B54_RS05230 (WP_104913559.1, 403 aa)
  (2R)-3-phosphoglycerate + ATP = (2R)-3-phospho-glyceroyl phosphate + ADP
- GpmA, Phosphoglycerate mutase, BPG-dependent (COG0588; EC 5.4.2.11): C3B54_RS08360 (WP_104914092.1, 247 aa)
  (2R)-2-phosphoglycerate = (2R)-3-phosphoglycerate
- Eno, Enolase (COG0148; EC 4.2.1.11): C3B54_RS02570 (WP_104913111.1, 427 aa)
  (2R)-2-phosphoglycerate = phosphoenolpyruvate + H2O
- PykF, Pyruvate kinase (COG0469; EC 2.7.1.40): C3B54_RS05305 (WP_104913572.1, 481 aa)
  pyruvate + ATP = phosphoenolpyruvate + ADP + H(+)
Not found in this genome: Glk (COG0837), Hxk (COG5026), OxdD (COG2140), Pfk2 (COG4809), Fba1 (COG3588), GpmI (COG0696), ApgM (COG3635)
